Path2Models BMID000000142794: Styrene degradation
Organism: butyrate-producing bacterium SS3/4
1 reaction and 1 gene.
The model assigns no subsystems; reactions are grouped by the KEGG pathway of their KEGG reaction, so a group may be only a fragment of its pathway. Arrows are two-way because the pipeline did not curate directions.

1. R05509, EC 2.8.3.12
   acetate + acryloyl-CoA(4-) ⇌ acrylate + acetyl-CoA(4-)  (intracellular)
   Genes: CK3_23930